# Multi-process regulation > phosphatidylinositol and inositol phosphate system > degradation > 5-phosphatase activities > type-II inositol-polyphosphate 5-phosphatase

Organism: Quercus lobata
Source: MapMan bin assignment (PLAZA 5.0)

Genes assigned to this bin (3):
- QL01p051953
- QL01p051964
- 5PTASE13 (Endonuclease/exonuclease/phosphatase family protein)

Identifier: 27.5.2.4.2
Parent bin: Multi-process regulation > phosphatidylinositol and inositol phosphate system > degradation > 5-phosphatase activities
